Organism: Cucumis sativus
Source: MapMan bin assignment (MapMan store resource 536)

Genes assigned to this bin (1):
- yp_004849345.1

MapMan bin: RNA processing > organelle machinery > pre-RNA splicing > mitochondrial RNA splicing > maturase (MatR)
Identifier: 16.6.1.2.1
Parent bin: RNA processing > organelle machinery > pre-RNA splicing > mitochondrial RNA splicing
